Siroheme biosynthesis in Brucella pseudogrignonensis

Class: Porphyrin-containing compound metabolism. Proteins placed by automatic annotation (unreviewed entries).

Sub-pathway: sirohydrochlorin from precorrin-2
Step 1 of 1: precorrin-2 dehydrogenase (EC 1.3.1.76). Genes: CEV34_1772 (A0A256GJZ1)
  precorrin-2 + NAD(+) = sirohydrochlorin + NADH + 2 H(+) [RHEA:15613]

Not placed at a step:
Other members. Genes: CEV34_0339 (A0A256GSE8)
